Organism: Oryza longistaminata

Inferred computationally, by protein orthology, from the curated rice pathway; names of forms and residue numbers follow that pathway's proteins.

Steps (the source gives no order; links and order are inferred where one step's product is used by another):

Reaction 1: Expression of COL13
Outputs: KN539298.1_FG005
Compartment: nucleoplasm
Positive regulators: KN539121.1_FG011
Leads to: step 2

Reaction 2: Expression of Ehd1 under short day photoperiod
Outputs: KN538862.1_FG004
Compartment: nucleoplasm
Positive regulators: KN538830.1_FG007
Inhibited by: KN539298.1_FG005
Leads to: step 3

Reaction 3: Phosphorylation of Ehd1
Inputs: KN538862.1_FG004 + ATP
Outputs: phospho-KN538862.1_FG004 + ADP
Compartment: nucleoplasm
Where:
  phospho-KN538862.1_FG004: with phosphorylated residue
Leads to: step 4

Reaction 4: Homodimerization of phosphorylated Ehd1
Inputs: 2 phospho-KN538862.1_FG004
Outputs: Ehd1 homodimer
Compartment: nucleoplasm
Where:
  Ehd1 homodimer = complex of 2 phospho-KN538862.1_FG004
Leads to: step 6

Reaction 5: Expression of Hd1 under short day photoperiod
Outputs: KN540737.1_FG003
Compartment: nucleoplasm
Leads to: step 6, step 8

Reaction 6: Expression of Hd3a under short day photoperiod
Outputs: KN538819.1_FG007
Compartment: nucleoplasm
Positive regulators: Hd1:HAL3 | Ehd1 homodimer | KN540737.1_FG003
Inhibited by: KN541123.1_FG002 | Ehd1:RR1 heterodimer
Where:
  Hd1:HAL3 = complex of KN538926.1_FG015, KN540737.1_FG003
  Ehd1:RR1 heterodimer = complex of phospho-KN538862.1_FG004, Ghost homologue of Phosphorylated RR1 at Asp-63

Reaction 7: Homodimerization of HAF1
Inputs: 2 KN539043.1_FG013
Outputs: HAF1 homodimer
Compartment: nucleoplasm
Where:
  HAF1 homodimer = complex of 2 KN539043.1_FG013
Leads to: step 8

Reaction 8: Binding of HAF1 to Hd1
Inputs: HAF1 homodimer + KN540737.1_FG003
Outputs: Hd1:HAF1
Compartment: nucleoplasm
Catalysed by: HAF1 homodimer, ubiquitin protein ligase activity
Where:
  Hd1:HAF1 = complex of HAF1 homodimer, KN540737.1_FG003
Leads to: step 9

Reaction 9: Ubiquitin mediated degradation of Hd1
Inputs: Hd1:HAF1
Outputs: KN540737.1_FG003 {ubiquitinylated lysine}
Compartment: nucleoplasm

Members (9): KN538819.1_FG007, KN538830.1_FG007, KN538862.1_FG004, KN538926.1_FG015, KN539043.1_FG013, KN539121.1_FG011, KN539298.1_FG005, KN540737.1_FG003, KN541123.1_FG002

Name of the pathway: Short day regulated expression of florigens
Plant Reactome R-OLO-8934108; GO: inflorescence development (GO:0010229)

Part of: Inflorescence development